AMP biosynthesis via salvage pathway in Paenibacillus nuruki

Class: Purine metabolism. Proteins placed by automatic annotation (unreviewed entries).

Sub-pathway: AMP from ADP
Step 1 of 1: adenylate kinase (EC 2.7.4.3). Genes: adk (PTI45_02965, A0A1E3L1J9)
  AMP + ATP = 2 ADP [RHEA:12973]

Sub-pathway: AMP from adenine
Step 1 of 1: adenine phosphoribosyltransferase (EC 2.4.2.7). Genes: aprT (PTI45_03818, A0A1E3KZ03)
  AMP + diphosphate = 5-phospho-alpha-D-ribose 1-diphosphate + adenine [RHEA:16609]
